Bacterial secretion system - Xanthomonas rydalmerensis
KEGG pathway xry03070
Organism: Xanthomonas rydalmerensis (Prokaryotes > Bacteria > other Gammaproteobacteria > Xanthomonas)
Genes are placed on KEGG's reference pathway by orthology. The organism may not use every step.
Only part of this genome's gene assignments is listed here.
Class: Environmental Information Processing > Membrane transport

Genes
  gspD (QN244_17950): general secretion pathway protein D [K02453]
  gspG (QN244_17990): general secretion pathway protein G [K02456]
  QN244_17985: GspH/FimT family pseudopilin [K02457]
  gspM (QN244_17960): general secretion pathway protein M [K02462]
  secA (QN244_17615): preprotein translocase subunit SecA [K03070; EC 7.4.2.8]
  secB (QN244_01020): preprotein translocase subunit SecB [K03071]
  secE (QN244_16845): preprotein translocase subunit SecE [K03073]
  secF (QN244_13010): preprotein translocase subunit SecF [K03074]
  secG (QN244_14055): preprotein translocase subunit SecG [K03075]
  secY (QN244_16680): preprotein translocase subunit SecY [K03076]
  ffh (QN244_15105): signal recognition particle subunit SRP54 [K03106; EC 3.6.5.4]
  ftsY (QN244_13860): fused signal recognition particle receptor [K03110]
  tatA (QN244_21345): sec-independent protein translocase protein TatA [K03116]
  tatB (QN244_21350): sec-independent protein translocase protein TatB [K03117]
  tatC (QN244_21355): sec-independent protein translocase protein TatC [K03118]
  virB11 (QN244_08030): type IV secretion system protein VirB11 [K03196; EC 7.4.2.8]
  yajC (QN244_13020): preprotein translocase subunit YajC [K03210]
  yidC (QN244_21450): YidC/Oxa1 family membrane protein insertase [K03217]
  tssI (QN244_09860): type VI secretion system secreted protein VgrG [K11904]
  QN244_04625: TolC family outer membrane protein [K12340]
